Organism: Niveispirillum cyanobacteriorum. Proteins placed by automatic annotation (unreviewed entries).

Other members. Genes: C0V82_24470 (A0A2K9NKA6)

Pathway: UDP-alpha-D-xylose biosynthesis (nucleotide-sugar biosynthesis) in Niveispirillum cyanobacteriorum.
